Glycolysis in Pedobacter westerhofensis

Class: Carbohydrate degradation. Proteins placed by automatic annotation (unreviewed entries).

Sub-pathway: D-glyceraldehyde 3-phosphate and glycerone phosphate from D-glucose
Step 2 of 4: glucose-6-phosphate isomerase (EC 5.3.1.9). Genes: pgi (SAMN06265348_10866, A0A521EG15)
  alpha-D-glucose 6-phosphate = beta-D-fructose 6-phosphate [RHEA:11816]
Step 3 of 4: 6-phosphofructokinase (EC 2.7.1.11). Genes: pfkA (SAMN06265348_106236, A0A521DVB4), pfkA (SAMN06265348_11532, A0A521FP48)
  beta-D-fructose 6-phosphate + ATP = beta-D-fructose 1,6-bisphosphate + ADP + H(+) [RHEA:16109]
Step 4 of 4: fructose-bisphosphate aldolase (EC 4.1.2.13). Genes: SAMN06265348_101498 (A0A521AVU2), SAMN06265348_109247 (A0A521EWT9)
  beta-D-fructose 1,6-bisphosphate = D-glyceraldehyde 3-phosphate + dihydroxyacetone phosphate [RHEA:14729]

Sub-pathway: D-glyceraldehyde 3-phosphate from glycerone phosphate
Step 1 of 1: triose-phosphate isomerase (EC 5.3.1.1). Genes: tpiA (SAMN06265348_101380, A0A521ART6)
  D-glyceraldehyde 3-phosphate = dihydroxyacetone phosphate [RHEA:18585]

Sub-pathway: pyruvate from D-glyceraldehyde 3-phosphate
Step 2 of 5: phosphoglycerate kinase (EC 2.7.2.3). Genes: pgk (SAMN06265348_1155, A0A521FP15)
  (2R)-3-phosphoglycerate + ATP = (2R)-3-phospho-glyceroyl phosphate + ADP [RHEA:14801]
Step 3 of 5: phosphoglycerate mutase (2,3-diphosphoglycerate-dependent) (EC 5.4.2.11); phosphoglycerate mutase (2,3-diphosphoglycerate-independent) (EC 5.4.2.12). Genes: gpmI (SAMN06265348_10923, A0A521ER41)
  (2R)-2-phosphoglycerate = (2R)-3-phosphoglycerate [RHEA:15901]
Step 4 of 5: phosphopyruvate hydratase (EC 4.2.1.11). Genes: eno (SAMN06265348_105183, A0A521DC55), eno (SAMN06265348_10694, A0A521DQA7)
  (2R)-2-phosphoglycerate = phosphoenolpyruvate + H2O [RHEA:10164]
Step 5 of 5: pyruvate kinase (EC 2.7.1.40). Genes: SAMN06265348_106359 (A0A521DY36)
  pyruvate + ATP = phosphoenolpyruvate + ADP + H(+) [RHEA:18157]
